# Arginine biosynthesis - Vibrio gazogenes
KEGG pathway vga00220
Organism: Vibrio gazogenes (Prokaryotes > Bacteria > other Gammaproteobacteria > Vibrio)
Genes are placed on KEGG's reference pathway by orthology. The organism may not use every step.
Class: Metabolism > Amino acid metabolism

Ornithine biosynthesis, glutamate => ornithine (module M00028, complete in this genome)
1. L-Glutamate => N-Acetyl-L-glutamate. Acetyl-CoA + L-Glutamate <=> CoA + N-Acetyl-L-glutamate (R00259, EC 2.3.1.1). Catalysed by amino-acid N-acetyltransferase: BSQ33_04980.
2. N-Acetyl-L-glutamate => N-Acetyl-L-glutamate 5-phosphate. ATP + N-Acetyl-L-glutamate <=> ADP + N-Acetyl-L-glutamate 5-phosphate (R02649, EC 2.7.2.8). Catalysed by acetylglutamate kinase: BSQ33_10285.
3. N-Acetyl-L-glutamate 5-phosphate => N-Acetyl-L-glutamate 5-semialdehyde. N-Acetyl-L-glutamate 5-semialdehyde + Orthophosphate + NADP+ <=> N-Acetyl-L-glutamate 5-phosphate + NADPH + H+ (R03443, EC 1.2.1.38). Catalysed by N-acetyl-gamma-glutamyl-phosphate reductase: BSQ33_10280.
4. N-Acetyl-L-glutamate 5-semialdehyde => N-Acetylornithine. N-Acetylornithine + 2-Oxoglutarate <=> N-Acetyl-L-glutamate 5-semialdehyde + L-Glutamate (R02283, EC 2.6.1.11). Catalysed by acetylornithine/N-succinyldiaminopimelate aminotransferase: BSQ33_10485.
5. N-Acetylornithine => L-Ornithine. N-Acetylornithine + H2O <=> Acetate + L-Ornithine (R00669, EC 3.5.1.16). Catalysed by acetylornithine deacetylase: BSQ33_10275.

Arginine biosynthesis, glutamate => acetylcitrulline => arginine (module M00845, partly present)
1. L-Glutamate => N-Acetyl-L-glutamate. Reaction R00259 (BSQ33_04980), as in step 1 of module M00028.
2. N-Acetyl-L-glutamate => N-Acetyl-L-glutamate 5-phosphate. Reaction R02649 (BSQ33_10285), as in step 2 of module M00028.
3. N-Acetyl-L-glutamate 5-phosphate => N-Acetyl-L-glutamate 5-semialdehyde. Reaction R03443 (BSQ33_10280), as in step 3 of module M00028.
4. N-Acetyl-L-glutamate 5-semialdehyde => N-Acetylornithine. Reaction R02283 (BSQ33_10485), as in step 4 of module M00028.
5. N-Acetylornithine + Carbamoyl phosphate => N-Acetyl-L-citrulline. Reaction R07245. No gene is listed for this step.
6. N-Acetyl-L-citrulline => L-Citrulline. N-Acetyl-L-citrulline + H2O <=> Acetate + L-Citrulline (R09107, EC 3.5.1.16). Catalysed by acetylornithine deacetylase: BSQ33_10275.
7. L-Citrulline + L-Aspartate => N-(L-Arginino)succinate. ATP + L-Citrulline + L-Aspartate <=> AMP + Diphosphate + N-(L-Arginino)succinate (R01954, EC 6.3.4.5). Catalysed by argininosuccinate synthase: BSQ33_10290.
8. N-(L-Arginino)succinate => L-Arginine + Fumarate. Reaction R01086. No gene is listed for this step.

Ornithine-ammonia cycle (module M00978, partly present)
1. Ammonia => L-Glutamine. ATP + L-Glutamate + Ammonia <=> ADP + Orthophosphate + L-Glutamine (R00253, EC 6.3.1.2). Catalysed by glutamine synthetase: BSQ33_07685.
2. L-Glutamine => Carbamoyl phosphate. 2 ATP + L-Glutamine + HCO3- + H2O <=> 2 ADP + Orthophosphate + L-Glutamate + Carbamoyl phosphate (R00575, EC 6.3.5.5). Catalysed by carbamoyl-phosphate synthase large subunit: BSQ33_05235; carbamoyl-phosphate synthase small subunit: BSQ33_05240.
3. Carbamoyl phosphate => L-Citrulline. Carbamoyl phosphate + L-Ornithine <=> Orthophosphate + L-Citrulline (R01398, EC 2.1.3.3). Catalysed by ornithine carbamoyltransferase: BSQ33_11000.
4. L-Citrulline => N-(L-Arginino)succinate. Reaction R01954 (BSQ33_10290), as in step 7 of module M00845.
5. N-(L-Arginino)succinate => L-Arginine. Reaction R01086. No gene is listed for this step.
6. L-Arginine => CO2 + Ammonia. Reaction R13308. No gene is listed for this step.

Further reactions
* L-Glutamate <=> Ammonia. L-Glutamate + NAD+ + H2O <=> 2-Oxoglutarate + Ammonia + NADH + H+ (R00243, EC 1.4.1.2, 1.4.1.3). Catalysed by glutamate dehydrogenase (NAD(P)+): BSQ33_00405; glutamate dehydrogenase: BSQ33_00775.
* Ammonia <=> Carbamoyl phosphate. ATP + Ammonia + HCO3- <=> ADP + Carbamoyl phosphate + H2O (R00150, EC 2.7.2.2). Catalysed by carbamate kinase: BSQ33_19075.
* L-Glutamate <=> Ammonia. L-Glutamate + NADP+ + H2O <=> 2-Oxoglutarate + Ammonia + NADPH + H+ (R00248, EC 1.4.1.3). Catalysed by glutamate dehydrogenase (NAD(P)+): BSQ33_00405.
* L-Glutamine => Ammonia. L-Glutamine + H2O <=> L-Glutamate + Ammonia (R00256, EC 3.5.1.2, 6.3.5.5). Catalysed by glutaminase: BSQ33_06365; carbamoyl-phosphate synthase large subunit: BSQ33_05235; carbamoyl-phosphate synthase small subunit: BSQ33_05240.
* Urea <=> Urea-1-carboxylate. ATP + Urea + HCO3- <=> ADP + Orthophosphate + Urea-1-carboxylate (R00774, EC 6.3.4.6). Catalysed by urea/guanidine carboxylase: BSQ33_08980, BSQ33_20570.
* Urea-1-carboxylate => CO2. Urea-1-carboxylate + H2O <=> 2 CO2 + 2 Ammonia (R00005, EC 3.5.1.54). Catalysed by allophanate hydrolase: BSQ33_08975.
* 2-Oxoglutarate => L-Glutamate. L-Alanine + 2-Oxoglutarate <=> Pyruvate + L-Glutamate (R00258, EC 2.6.1.2). Catalysed by alanine-synthesizing transaminase: BSQ33_03400.

Compounds on the reference map, across all species
CO2; Ammonia; L-Glutamate; 2-Oxoglutarate; L-Aspartate; L-Arginine; L-Glutamine; L-Ornithine; Urea; Fumarate; Carbamoyl phosphate; L-Citrulline; N-Acetylornithine; N-Acetyl-L-glutamate; Urea-1-carboxylate; N-Acetyl-L-glutamate 5-semialdehyde; N-(L-Arginino)succinate; N-Acetyl-L-glutamate 5-phosphate; N-Acetyl-L-citrulline; LysW-L-glutamate; LysW-L-glutamyl 5-phosphate; LysW-L-glutamate 5-semialdehyde; LysW-L-ornithine

Modules complete in this genome
* Ornithine biosynthesis, glutamate => ornithine (M00028)

Related pathways
* Citrate cycle (TCA cycle); Pyrimidine metabolism; Alanine, aspartate and glutamate metabolism; Arginine and proline metabolism; D-Amino acid metabolism; Nitrogen metabolism
